# Pentose and glucuronate interconversions - Aeromonas oralensis
KEGG pathway aoj00040
Organism: Aeromonas oralensis (Prokaryotes > Bacteria > other Gammaproteobacteria > Aeromonas)
The steps and any description are KEGG's general ones. This genome's genes are matched to them by orthology.
Only part of this genome's gene assignments is listed here.
Class: Metabolism > Carbohydrate metabolism

Reactions
- L-Arabinose <=> L-Ribulose (R01761, EC 5.3.1.4). Catalysed by L-arabinose isomerase: araA (ACPDZI_09585).
